Organism: Mus musculus (translated from human by orthology)

Regulation collected from pathway and interaction resources:
Adam10 (Disintegrin and metalloproteinase domain-containing protein 10) activates [this gene product] [ACSN, Cui2007, HPRD, Wang; PMID 19601831, 19704010, 19726682, 12794186]
Notch1 (Neurogenic locus notch homolog protein 1) activates or inhibits [this gene product] [CellCall, Cui2007, HPRD, NetPath, Ramilowski2015, SPIKE, SignaLink3, Wang; PMID 11006133, 15358736, 17537801, 21985982]
Adam17 (Disintegrin and metalloproteinase domain-containing protein 17) activates [this gene product] [ACSN, Wang; PMID 19601831, 19704010, 19726682]
Notch2 (Neurogenic locus notch homolog protein 2) activates [this gene product] [BioGRID, CellCall, Cui2007, HPRD, NetPath, Ramilowski2015, SPIKE, SignaLink3; PMID 22390640, 9244302, 10958687]
Mib1 (E3 ubiquitin-protein ligase MIB1) activates [this gene product] [BioGRID, KEGG-MEDICUS, SIGNOR; PMID 21985982, 16140393]
Notch3 (Neurogenic locus notch homolog protein 3) acts on [this gene product] [CancerCellMap, CellCall, Cui2007, HPRD, NetPath, Ramilowski2015, SPIKE, Wojtowicz2020; PMID 11006133, 12482954]
Lfng (Beta-1,3-N-acetylglucosaminyltransferase lunatic fringe) activates [this gene product] [SIGNOR; PMID 11346656]
Mfng (Beta-1,3-N-acetylglucosaminyltransferase manic fringe) activates [this gene product] [Cui2007, HPRD, SPIKE, Wang; PMID 12036964]
Musk (Muscle, skeletal receptor tyrosine-protein kinase) acts on [this gene product] [Cellinker; PMID 32589946]
Pofut1 (GDP-fucose protein O-fucosyltransferase 1) activates [this gene product] [Cui2007, HPRD, Wang; PMID 12036964]
Psen1 (Presenilin-1) activates [this gene product] [HPRD, NetPath, Wang; PMID 12794186]
Tnfrsf8 (Tumor necrosis factor receptor superfamily member 8) acts on [this gene product] [Cellinker, Wojtowicz2020; PMID 32822567]
Signalling regulators without a cited paper, each activates [this gene product]: Adam12, Aph1a, Aph1b, Aph1c, Il2, Ncstn, Psenen [Wang]; Kat5 [Cui2007, Wang]; Mib2, Neurl1, Neurl1b [KEGG-MEDICUS]
Signalling regulators without a cited paper, each inhibits [this gene product]: Dll3 [Wang]
Tbx6 (T-box transcription factor TBX6) induces transcription of [this gene product] [ExTRI, GEREDB, NTNU.Curated; PMID 12620991, 15545628, 15986483, 17584735]
Ascl1 (Achaete-scute homolog 1) induces transcription of [this gene product] [Pavlidis2021; PMID 17141158, 19191219, 25267614]
Neurog2 induces transcription of [this gene product] [Pavlidis2021; PMID 17141158, 22674256]
Ar (Androgen receptor) regulates transcription of [this gene product] [HTRIdb; PMID 20610535]
Cdx1 (Homeobox protein CDX-1) induces transcription of [this gene product] [ExTRI, NTNU.Curated; PMID 22015720]
Ctnnb1 (Catenin beta-1) induces transcription of [this gene product] [TFactS; PMID 15545629]
Cux2 (Homeobox protein cut-like 2) represses transcription of [this gene product] [ExTRI, NTNU.Curated; PMID 24512687]
E2f4 (Transcription factor E2F4) regulates transcription of [this gene product] [HOCOMOCO, HTRIdb, PAZAR, DoRothEA confidence C; PMID 17531812]
Gata4 (Transcription factor GATA-4) induces transcription of [this gene product] [ExTRI, NTNU.Curated; PMID 24929016]
Lef1 (Lymphoid enhancer-binding factor 1) induces transcription of [this gene product] [ARACNe-GTEx, ExTRI, NTNU.Curated, Pavlidis2021, RegNetwork, TFactS, TRED, DoRothEA confidence D; PMID 15545629]
Mecp2 (Methyl-CpG-binding protein 2) represses transcription of [this gene product] [SIGNOR; PMID 25420914]
Neurog1 (Neurogenin-1) induces transcription of [this gene product] [Pavlidis2021; PMID 17141158]
Notch1 (Neurogenic locus notch homolog protein 1) induces transcription of [this gene product] [GOA; PMID 14701881]
Pou3f2 (POU domain, class 3, transcription factor 2) induces transcription of [this gene product] [Pavlidis2021; PMID 17141158]
Sox4 (Transcription factor SOX-4) induces transcription of [this gene product] [ExTRI, NTNU.Curated; PMID 19147588]
Stat5a (Signal transducer and activator of transcription 5A) induces transcription of [this gene product] [ExTRI, NTNU.Curated; PMID 12697691]
Transcription factors without a cited paper, each induces transcription of [this gene product]: Esr1 [KEGG-MEDICUS, PAZAR, DoRothEA confidence D]; Esr2 [KEGG-MEDICUS]
Binding partners, no direction known: [this gene product] [HINT, HPRD, NetPath; PMID 12794186, 25715738]; Jag2 [SPIKE; PMID 16141228]; Magi2 [HPRD, LMPID; PMID 14529612, 24025447]

Target: Dll1
Identifier: Q61483
Protein name: Delta-like protein 1